Fatty acid degradation - Cobetia marina
KEGG pathway cmai00071
Organism: Cobetia marina (Prokaryotes > Bacteria > other Gammaproteobacteria > Cobetia)
The steps and any description are KEGG's general ones. This genome's genes are matched to them by orthology.
Class: Metabolism > Lipid metabolism

[beta-Oxidation (module M00087, complete in this genome)]
Step 1: Palmitoyl-CoA => trans-Hexadec-2-enoyl-CoA. Palmitoyl-CoA + FAD <=> trans-Hexadec-2-enoyl-CoA + FADH2 (R01279, EC 1.3.99.-). Catalysed by acyl-CoA dehydrogenase: fadE (BFX80_13985).
Step 2: trans-Hexadec-2-enoyl-CoA <=> (S)-3-Hydroxyhexadecanoyl-CoA. (S)-3-Hydroxyhexadecanoyl-CoA <=> trans-Hexadec-2-enoyl-CoA + H2O (R04738, EC 4.2.1.17). Catalysed by 3-hydroxyacyl-CoA dehydrogenase / enoyl-CoA hydratase / 3-hydroxybutyryl-CoA epimerase / enoyl-CoA isomerase: BFX80_14165.
Step 3: (S)-3-Hydroxyhexadecanoyl-CoA <=> 3-Oxopalmitoyl-CoA. (S)-3-Hydroxyhexadecanoyl-CoA + NAD+ <=> 3-Oxopalmitoyl-CoA + NADH + H+ (R04737, EC 1.1.1.35). Catalysed by 3-hydroxyacyl-CoA dehydrogenase / enoyl-CoA hydratase / 3-hydroxybutyryl-CoA epimerase / enoyl-CoA isomerase: BFX80_14165.
Step 4: 3-Oxopalmitoyl-CoA <=> Tetradecanoyl-CoA + Acetyl-CoA. Tetradecanoyl-CoA + Acetyl-CoA <=> CoA + 3-Oxopalmitoyl-CoA (R03991, EC 2.3.1.16). Catalysed by acetyl-CoA acyltransferase: fadA (BFX80_14160).
Step 5: Tetradecanoyl-CoA => trans-Tetradec-2-enoyl-CoA. Tetradecanoyl-CoA + FAD <=> trans-Tetradec-2-enoyl-CoA + FADH2 (R03990, EC 1.3.99.-). Catalysed by acyl-CoA dehydrogenase: fadE.
Step 6: trans-Tetradec-2-enoyl-CoA <=> (S)-3-Hydroxytetradecanoyl-CoA. (S)-3-Hydroxytetradecanoyl-CoA <=> trans-Tetradec-2-enoyl-CoA + H2O (R04740, EC 4.2.1.17). Catalysed by 3-hydroxyacyl-CoA dehydrogenase / enoyl-CoA hydratase / 3-hydroxybutyryl-CoA epimerase / enoyl-CoA isomerase: BFX80_14165.
Step 7: (S)-3-Hydroxytetradecanoyl-CoA <=> 3-Oxotetradecanoyl-CoA. (S)-3-Hydroxytetradecanoyl-CoA + NAD+ <=> 3-Oxotetradecanoyl-CoA + NADH (R04739, EC 1.1.1.35). Catalysed by 3-hydroxyacyl-CoA dehydrogenase / enoyl-CoA hydratase / 3-hydroxybutyryl-CoA epimerase / enoyl-CoA isomerase: BFX80_14165.
Step 8: 3-Oxotetradecanoyl-CoA <=> Lauroyl-CoA + Acetyl-CoA. Lauroyl-CoA + Acetyl-CoA <=> CoA + 3-Oxotetradecanoyl-CoA (R03858, EC 2.3.1.16). Catalysed by acetyl-CoA acyltransferase: fadA.
Step 9: Lauroyl-CoA => 2-trans-Dodecenoyl-CoA. Lauroyl-CoA + FAD <=> 2-trans-Dodecenoyl-CoA + FADH2 (R03857, EC 1.3.99.-). Catalysed by acyl-CoA dehydrogenase: fadE.
Step 10: 2-trans-Dodecenoyl-CoA <=> (S)-3-Hydroxydodecanoyl-CoA. (S)-3-Hydroxydodecanoyl-CoA <=> 2-trans-Dodecenoyl-CoA + H2O (R04170, EC 4.2.1.17). Catalysed by 3-hydroxyacyl-CoA dehydrogenase / enoyl-CoA hydratase / 3-hydroxybutyryl-CoA epimerase / enoyl-CoA isomerase: BFX80_14165.
Step 11: (S)-3-Hydroxydodecanoyl-CoA <=> 3-Oxododecanoyl-CoA. (S)-3-Hydroxydodecanoyl-CoA + NAD+ <=> 3-Oxododecanoyl-CoA + NADH + H+ (R04741, EC 1.1.1.35). Catalysed by 3-hydroxyacyl-CoA dehydrogenase / enoyl-CoA hydratase / 3-hydroxybutyryl-CoA epimerase / enoyl-CoA isomerase: BFX80_14165.
Step 12: 3-Oxododecanoyl-CoA <=> Decanoyl-CoA + Acetyl-CoA. Decanoyl-CoA + Acetyl-CoA <=> CoA + 3-Oxododecanoyl-CoA (R04742, EC 2.3.1.16). Catalysed by acetyl-CoA acyltransferase: fadA.
Step 13: Decanoyl-CoA => trans-Dec-2-enoyl-CoA. Decanoyl-CoA + FAD <=> trans-Dec-2-enoyl-CoA + FADH2 (R04754, EC 1.3.99.-). Catalysed by acyl-CoA dehydrogenase: fadE.
Step 14: trans-Dec-2-enoyl-CoA <=> (S)-Hydroxydecanoyl-CoA. (S)-Hydroxydecanoyl-CoA <=> trans-Dec-2-enoyl-CoA + H2O (R04744, EC 4.2.1.17). Catalysed by 3-hydroxyacyl-CoA dehydrogenase / enoyl-CoA hydratase / 3-hydroxybutyryl-CoA epimerase / enoyl-CoA isomerase: BFX80_14165.
Step 15: (S)-Hydroxydecanoyl-CoA <=> 3-Oxodecanoyl-CoA. Reaction R04743. No gene is listed for this step.
Step 16: 3-Oxodecanoyl-CoA <=> Octanoyl-CoA + Acetyl-CoA. Octanoyl-CoA + Acetyl-CoA <=> CoA + 3-Oxodecanoyl-CoA (R03778, EC 2.3.1.16). Catalysed by acetyl-CoA acyltransferase: fadA.
Step 17: Octanoyl-CoA => trans-Oct-2-enoyl-CoA. Octanoyl-CoA + FAD <=> trans-Oct-2-enoyl-CoA + FADH2 (R03777, EC 1.3.99.-). Catalysed by acyl-CoA dehydrogenase: fadE.
Step 18: trans-Oct-2-enoyl-CoA <=> (S)-3-Hydroxyoctanoyl-CoA. (S)-3-Hydroxyoctanoyl-CoA <=> trans-Oct-2-enoyl-CoA + H2O (R04746, EC 4.2.1.17). Catalysed by 3-hydroxyacyl-CoA dehydrogenase / enoyl-CoA hydratase / 3-hydroxybutyryl-CoA epimerase / enoyl-CoA isomerase: BFX80_14165.
Step 19: (S)-3-Hydroxyoctanoyl-CoA <=> 3-Oxooctanoyl-CoA. (S)-3-Hydroxyoctanoyl-CoA + NAD+ <=> 3-Oxooctanoyl-CoA + NADH + H+ (R04745, EC 1.1.1.35). Catalysed by 3-hydroxyacyl-CoA dehydrogenase / enoyl-CoA hydratase / 3-hydroxybutyryl-CoA epimerase / enoyl-CoA isomerase: BFX80_14165.
Step 20: 3-Oxooctanoyl-CoA <=> Hexanoyl-CoA + Acetyl-CoA. Hexanoyl-CoA + Acetyl-CoA <=> CoA + 3-Oxooctanoyl-CoA (R04747, EC 2.3.1.16). Catalysed by acetyl-CoA acyltransferase: fadA.
Step 21: Hexanoyl-CoA => trans-Hex-2-enoyl-CoA. Hexanoyl-CoA + FAD <=> trans-Hex-2-enoyl-CoA + FADH2 (R04751, EC 1.3.99.-). Catalysed by acyl-CoA dehydrogenase: fadE.
Step 22: trans-Hex-2-enoyl-CoA <=> (S)-Hydroxyhexanoyl-CoA. (S)-Hydroxyhexanoyl-CoA <=> trans-Hex-2-enoyl-CoA + H2O (R04749, EC 4.2.1.17). Catalysed by 3-hydroxyacyl-CoA dehydrogenase / enoyl-CoA hydratase / 3-hydroxybutyryl-CoA epimerase / enoyl-CoA isomerase: BFX80_14165.
Step 23: (S)-Hydroxyhexanoyl-CoA <=> 3-Oxohexanoyl-CoA. (S)-Hydroxyhexanoyl-CoA + NAD+ <=> 3-Oxohexanoyl-CoA + NADH + H+ (R04748, EC 1.1.1.35). Catalysed by 3-hydroxyacyl-CoA dehydrogenase / enoyl-CoA hydratase / 3-hydroxybutyryl-CoA epimerase / enoyl-CoA isomerase: BFX80_14165.
Step 24: 3-Oxohexanoyl-CoA <=> Butanoyl-CoA + Acetyl-CoA. Acetyl-CoA + Butanoyl-CoA <=> CoA + 3-Oxohexanoyl-CoA (R01177, EC 2.3.1.16, 2.3.1.9). Catalysed by acetyl-CoA C-acetyltransferase: BFX80_14370, BFX80_16410; acetyl-CoA acyltransferase: fadA.
Step 25: Butanoyl-CoA => Crotonoyl-CoA. Butanoyl-CoA + FAD <=> FADH2 + Crotonoyl-CoA (R01175, EC 1.3.99.-). Catalysed by acyl-CoA dehydrogenase: fadE.
Step 26: Crotonoyl-CoA <=> (S)-3-Hydroxybutanoyl-CoA. (S)-3-Hydroxybutanoyl-CoA <=> Crotonoyl-CoA + H2O (R03026, EC 4.2.1.17). Catalysed by 3-hydroxyacyl-CoA dehydrogenase / enoyl-CoA hydratase / 3-hydroxybutyryl-CoA epimerase / enoyl-CoA isomerase: BFX80_14165.
Step 27: (S)-3-Hydroxybutanoyl-CoA <=> Acetoacetyl-CoA. (S)-3-Hydroxybutanoyl-CoA + NAD+ <=> Acetoacetyl-CoA + NADH + H+ (R01975, EC 1.1.1.35). Catalysed by 3-hydroxyacyl-CoA dehydrogenase / enoyl-CoA hydratase / 3-hydroxybutyryl-CoA epimerase / enoyl-CoA isomerase: BFX80_14165.
Step 28: Acetoacetyl-CoA <=> Acetyl-CoA. 2 Acetyl-CoA <=> CoA + Acetoacetyl-CoA (R00238, EC 2.3.1.16, 2.3.1.9). Catalysed by acetyl-CoA C-acetyltransferase: BFX80_14370, BFX80_16410; acetyl-CoA acyltransferase: fadA.

[Further reactions]
  Hexadecanoic acid <=> Palmitoyl-CoA. ATP + Hexadecanoic acid + CoA <=> AMP + Palmitoyl-CoA + Diphosphate (R01280, EC 6.2.1.3). Catalysed by long-chain-fatty-acid---CoA ligase: BFX80_14430, BFX80_09290.
  (S)-3-Hydroxybutanoyl-CoA <=> (R)-3-Hydroxybutanoyl-CoA (R03276, EC 5.1.2.3). Catalysed by 3-hydroxyacyl-CoA dehydrogenase / enoyl-CoA hydratase / 3-hydroxybutyryl-CoA epimerase / enoyl-CoA isomerase: BFX80_14165.
  cis,cis-3,6-Dodecadienoyl-CoA <=> trans,cis-Lauro-2,6-dienoyl-CoA (R04756, EC 5.3.3.8). Catalysed by 3-hydroxyacyl-CoA dehydrogenase / enoyl-CoA hydratase / 3-hydroxybutyryl-CoA epimerase / enoyl-CoA isomerase: BFX80_14165.
  Primary alcohol <=> Aldehyde. Primary alcohol + NAD+ <=> Aldehyde + NADH + H+ (R00623, EC 1.1.1.1). Catalysed by S-(hydroxymethyl)glutathione dehydrogenase / alcohol dehydrogenase: BFX80_15050; alcohol dehydrogenase, propanol-preferring: BFX80_14705.
  Aldehyde <=> Fatty acid. Aldehyde + NAD+ + H2O <=> Fatty acid + NADH + H+ (R00631, EC 1.2.1.3). Catalysed by aldehyde dehydrogenase (NAD+): BFX80_09920, BFX80_10625, BFX80_06960.
  Oxidized rubredoxin => Reduced rubredoxin. 2 Reduced rubredoxin + NAD+ + H+ <=> 2 Oxidized rubredoxin + NADH (R02000, EC 1.18.1.1). Catalysed by rubredoxin---NAD+ reductase: BFX80_00155.

[Modules complete in this genome]
  beta-Oxidation, acyl-CoA synthesis (M00086)
  beta-Oxidation (M00087)
